LPS core biosynthesis in Acinetobacter equi

Class: Bacterial outer membrane biogenesis. Proteins placed by automatic annotation (unreviewed entries).

Member: lipid IVA 3-deoxy-D-manno-octulosonic acid transferase (EC 2.4.99.12). Genes: AOY20_04840 (A0A0N9W018)
  lipid IVA (E. coli) + CMP-3-deoxy-beta-D-manno-octulosonate = alpha-Kdo-(2->6)-lipid IVA (E. coli) + CMP + H(+) [RHEA:28066]
